Methane metabolism in unclassified Clostridiales 2 (metagenomic species pangenome msp_1189)
Subsystem of Gut microbiome atlas model msp_1189, a genome-scale metabolic model of unclassified Clostridiales 2 (metagenomic species pangenome msp_1189). It holds 4 reactions.
The model file names no subsystems; reactions are grouped by the subsystem or pathway that their identifiers have in BiGG, VMH, KEGG or MetaCyc, so a group may be only a fragment of its pathway.

reaction | equation | compartment | EC | gene rule | PMID
rxn03644 | D-arabino-6-Phospho-hex-3-ulose ⇌ D-fructose-6-phosphate | cytosol | 5.-.-.- | - | -
ATP:D-fructose-6-phosphate 1-phosphotransferase | ATP + D-fructose-6-phosphate → ADP + D-fructose-1,6-bisphosphate | cytosol | 2.7.1.11 | - | -
D-Fructose-1,6-bisphosphate 1-phosphohydrolase | H2O + D-fructose-1,6-bisphosphate → Phosphate + H+ + D-fructose-6-phosphate | cytosol | 3.1.3.11 | - | -
D-Fructose-1,6-bisphosphate D-glyceraldehyde-3-phosphate-lyase | D-fructose-1,6-bisphosphate ⇌ Glycerone-phosphate + Glyceraldehyde3-phosphate | cytosol | 4.1.2.13 | - | -